EMBL GEMs Desulfotomaculum aeronauticum DSM 10349: Fructose and mannose metabolism
Organism: Desulfotomaculum aeronauticum DSM 10349
3 reactions and 3 genes.
The model file names no subsystems; reactions are grouped by the subsystem or pathway that their identifiers have in BiGG, VMH, KEGG or MetaCyc, so a group may be only a fragment of its pathway.

1. D Fructose 1 phosphate D glyceraldehyde 3 phosphate lyase (FBA2), EC 4.1.2.13
   D-Fructose 1-phosphate <=> Dihydroxyacetone phosphate + D-Glyceraldehyde  (cytosol)
   Genes: WP_072914040.1

2. Mannose 1 phosphate guanylyltransferase (MAN1PT), EC 2.7.7.13
   GTP + H+ + D-Mannose 1-phosphate => GDP-D-mannose + Diphosphate  (cytosol)
   Genes: WP_072912192.1

3. D sorbitol dehydrogenase  D fructose producing (SBTD_D2), EC 1.1.1.15
   Nicotinamide adenine dinucleotide + D-Sorbitol => D-Fructose + H+ + Nicotinamide adenine dinucleotide - reduced  (cytosol)
   Genes: WP_072914544.1